A KEGG organism pathway
Organism: Mycovorax composti (Prokaryotes > Bacteria > Bacteroidota > Mycovorax)
Projected from a reference pathway through KEGG orthologs, so not all of it need apply to this organism.
Only part of this genome's gene assignments is listed here.

[Interactions and regulation (reference wiring, genes placed by orthology)]
- bla inhibits beta-Lactam antibiotics.
- beta-Lactam antibiotics inhibits pbpX and the complex of bepE_1 group (bepE_1, mdtC_2, bepG, bepE_2) + oprM_3/PIECOFPK_00284 [tolC].

[Genes]
- pbpX (PIECOFPK_00033): (GenBank) Penicillin-binding protein 2X [K03587; EC 3.4.16.4]
- PIECOFPK_00284: hypothetical protein [K12340]
- bla (PIECOFPK_00779): (GenBank) Beta-lactamase OXA-10 [K17838; EC 3.5.2.6]
- bepE_1 (PIECOFPK_00057): multidrug efflux pump [K18138]
- mdtC_2 (PIECOFPK_00339): multidrug efflux pump [K18138]
- bepG (PIECOFPK_00447): multidrug efflux pump [K18138]
- bepE_2 (PIECOFPK_02201): multidrug efflux pump [K18138]
- oprM_3 (PIECOFPK_00446): outer membrane protein, multidrug efflux system [K18139]

Name of this pathway: beta-Lactam resistance - Mycovorax composti
KEGG pathway cbam01501
Class: Human Diseases > Drug resistance: antimicrobial
